Organism: Brachybacterium endophyticum. Proteins placed by automatic annotation (unreviewed entries).

Sub-pathway: L-valine from pyruvate
Step 1 of 4: acetolactate synthase (EC 2.2.1.6). Genes: DEO23_12715 (A0A2U2RHT7), DEO23_12710 (A0A2U2RHW4)
  2 pyruvate + H(+) = (2S)-2-acetolactate + CO2 [RHEA:25249]
Step 2 of 4: ketol-acid reductoisomerase (NADP(+)) (EC 1.1.1.86); ketol-acid reductoisomerase [NAD(P)(+)] (EC 1.1.1.383). Genes: ilvC (DEO23_12720, A0A2U2RHW0)
  (2R)-2,3-dihydroxy-3-methylbutanoate + NADP(+) = (2S)-2-acetolactate + NADPH + H(+) [RHEA:22068]
  (2R,3R)-2,3-dihydroxy-3-methylpentanoate + NADP(+) = (S)-2-ethyl-2-hydroxy-3-oxobutanoate + NADPH + H(+) [RHEA:13493]
Step 3 of 4: dihydroxy-acid dehydratase (EC 4.2.1.9). Genes: ilvD (DEO23_12685, A0A2U2RHT5)
  (2R)-2,3-dihydroxy-3-methylbutanoate = 3-methyl-2-oxobutanoate + H2O [RHEA:24809]
  (2R,3R)-2,3-dihydroxy-3-methylpentanoate = (S)-3-methyl-2-oxopentanoate + H2O [RHEA:27694]
Step 3 of 4: dihydroxy-acid dehydratase (EC 4.2.1.9). Genes: ilvD (DEO23_06770, A0A2U2RMD3)
  (2R,3R)-2,3-dihydroxy-3-methylpentanoate = (S)-3-methyl-2-oxopentanoate + H2O [RHEA:27694]
  (2R)-2,3-dihydroxy-3-methylbutanoate = 3-methyl-2-oxobutanoate + H2O [RHEA:24809]
Step 4 of 4: branched-chain-amino-acid transaminase (EC 2.6.1.42). Genes: DEO23_12735 (A0A2U2RHT8)
  L-leucine + 2-oxoglutarate = 4-methyl-2-oxopentanoate + L-glutamate [RHEA:18321]
  L-isoleucine + 2-oxoglutarate = (S)-3-methyl-2-oxopentanoate + L-glutamate [RHEA:24801]
  L-valine + 2-oxoglutarate = 3-methyl-2-oxobutanoate + L-glutamate [RHEA:24813]

Pathway: L-valine biosynthesis (amino-acid biosynthesis) in Brachybacterium endophyticum.
